Organism: Planococcus glaciei. Proteins placed by automatic annotation (unreviewed entries).

Sub-pathway: L-threonine from L-aspartate
Step 1 of 5: aspartate kinase (EC 2.7.2.4). Genes: HF394_01615 (A0A7H8Q765), HF394_14530 (A0A7H8QCC7)
  L-aspartate + ATP = 4-phospho-L-aspartate + ADP [RHEA:23776]
Step 2 of 5: aspartate-semialdehyde dehydrogenase (EC 1.2.1.11). Genes: asd (HF394_00055, A0A7H8Q575)
  L-aspartate 4-semialdehyde + phosphate + NADP(+) = 4-phospho-L-aspartate + NADPH + H(+) [RHEA:24284]
Step 3 of 5: homoserine dehydrogenase (EC 1.1.1.3). Genes: HF394_01610 (A0A7H8Q606)
  L-homoserine + NADP(+) = L-aspartate 4-semialdehyde + NADPH + H(+) [RHEA:15761]
Step 4 of 5: homoserine kinase (EC 2.7.1.39). Genes: thrB (HF394_01600, A0A7H8Q794)
  L-homoserine + ATP = O-phospho-L-homoserine + ADP + H(+) [RHEA:13985]
Step 5 of 5: threonine synthase (EC 4.2.3.1). Genes: HF394_01605 (A0A7H8Q7T3)
  O-phospho-L-homoserine + H2O = L-threonine + phosphate [RHEA:10840]

Pathway: L-threonine biosynthesis (amino-acid biosynthesis) in Planococcus glaciei.
